Chorismate biosynthesis in Alishewanella jeotgali KCTC 22429

Class: Metabolic intermediate biosynthesis. Proteins placed by automatic annotation (unreviewed entries).

Sub-pathway: chorismate from D-erythrose 4-phosphate and phosphoenolpyruvate
Step 1 of 7: 3-deoxy-7-phosphoheptulonate synthase (EC 2.5.1.54). Genes: AJE_03971 (H3ZBT7)
  D-erythrose 4-phosphate + phosphoenolpyruvate + H2O = 7-phospho-2-dehydro-3-deoxy-D-arabino-heptonate + phosphate [RHEA:14717]
Step 2 of 7: 3-dehydroquinate synthase (EC 4.2.3.4). Genes: aroB (AJE_05706, H3ZCR8)
  7-phospho-2-dehydro-3-deoxy-D-arabino-heptonate = 3-dehydroquinate + phosphate [RHEA:21968]
Step 3 of 7: 3-dehydroquinate dehydratase (EC 4.2.1.10). Genes: aroQ (AJE_12718, H3ZGP4)
  3-dehydroquinate = 3-dehydroshikimate + H2O [RHEA:21096]
Step 4 of 7: shikimate dehydrogenase (NADP(+)) (EC 1.1.1.25). Genes: aroE (AJE_09222, H3ZER0)
  shikimate + NADP(+) = 3-dehydroshikimate + NADPH + H(+) [RHEA:17737]
Step 5 of 7: shikimate kinase (EC 2.7.1.71). Genes: aroK (AJE_05711, H3ZCR9)
  shikimate + ATP = 3-phosphoshikimate + ADP + H(+) [RHEA:13121]
Step 6 of 7: 3-phosphoshikimate 1-carboxyvinyltransferase (EC 2.5.1.19). Genes: aroA (AJE_00815, H3ZA11)
  3-phosphoshikimate + phosphoenolpyruvate = 5-O-(1-carboxyvinyl)-3-phosphoshikimate + phosphate [RHEA:21256]
Step 7 of 7: chorismate synthase (EC 4.2.3.5). Genes: aroC (AJE_02716, H3ZB38)
  5-O-(1-carboxyvinyl)-3-phosphoshikimate = chorismate + phosphate [RHEA:21020]
